IMP biosynthesis via de novo pathway in Herbiconiux flava

Class: Purine metabolism. Proteins placed by automatic annotation (unreviewed entries).

Sub-pathway: IMP from 5-formamido-1-(5-phospho-D-ribosyl)imidazole-4-carboxamide
Step 1 of 1: IMP cyclohydrolase (EC 3.5.4.10); phosphoribosylaminoimidazolecarboxamide formyltransferase (EC 2.1.2.3). Genes: purH (BJ984_001510, A0A852SNF0)
  IMP + H2O = 5-formamido-1-(5-phospho-D-ribosyl)imidazole-4-carboxamide [RHEA:18445]
  (6R)-10-formyltetrahydrofolate + 5-amino-1-(5-phospho-beta-D-ribosyl)imidazole-4-carboxamide = 5-formamido-1-(5-phospho-D-ribosyl)imidazole-4-carboxamide + (6S)-5,6,7,8-tetrahydrofolate [RHEA:22192]

Sub-pathway: N(1)-(5-phospho-D-ribosyl)glycinamide from 5-phospho-alpha-D-ribose 1-diphosphate
Step 1 of 2: amidophosphoribosyltransferase (EC 2.4.2.14). Genes: purF (BJ984_000344, A0A852SA71)
  5-phospho-beta-D-ribosylamine + L-glutamate + diphosphate = 5-phospho-alpha-D-ribose 1-diphosphate + L-glutamine + H2O [RHEA:14905]
Step 2 of 2: phosphoribosylamine--glycine ligase (EC 6.3.4.13). Genes: purD (BJ984_000326, A0A852S7D3)
  5-phospho-beta-D-ribosylamine + glycine + ATP = N(1)-(5-phospho-beta-D-ribosyl)glycinamide + ADP + phosphate + H(+) [RHEA:17453]

Sub-pathway: N(2)-formyl-N(1)-(5-phospho-D-ribosyl)glycinamide from N(1)-(5-phospho-D-ribosyl)glycinamide (10-formyl THF route)
Step 1 of 1: phosphoribosylglycinamide formyltransferase 1 (EC 2.1.2.2). Genes: purN (BJ984_001509, A0A852SND1)
  N(1)-(5-phospho-beta-D-ribosyl)glycinamide + (6R)-10-formyltetrahydrofolate = N(2)-formyl-N(1)-(5-phospho-beta-D-ribosyl)glycinamide + (6S)-5,6,7,8-tetrahydrofolate + H(+) [RHEA:15053]

Sub-pathway: 5-amino-1-(5-phospho-D-ribosyl)imidazole from N(2)-formyl-N(1)-(5-phospho-D-ribosyl)glycinamide
Step 1 of 2: phosphoribosylformylglycinamidine synthase (EC 6.3.5.3). Genes: purS (BJ984_000364, A0A852SA85), purL (BJ984_000468, A0A852SIW8)
  N(2)-formyl-N(1)-(5-phospho-beta-D-ribosyl)glycinamide + L-glutamine + ATP + H2O = 2-formamido-N(1)-(5-O-phospho-beta-D-ribosyl)acetamidine + L-glutamate + ADP + phosphate + H(+) [RHEA:17129]
Step 1 of 2: phosphoribosylformylglycinamidine synthase (EC 6.3.5.3); glutaminase (EC 3.5.1.2). Genes: purQ (BJ984_000365, A0A852SM72)
  N(2)-formyl-N(1)-(5-phospho-beta-D-ribosyl)glycinamide + L-glutamine + ATP + H2O = 2-formamido-N(1)-(5-O-phospho-beta-D-ribosyl)acetamidine + L-glutamate + ADP + phosphate + H(+) [RHEA:17129]
  L-glutamine + H2O = L-glutamate + NH4(+) [RHEA:15889]
Step 2 of 2: phosphoribosylformylglycinamidine cyclo-ligase (EC 6.3.3.1). Genes: purM (BJ984_000338, A0A852SIN0)
  2-formamido-N(1)-(5-O-phospho-beta-D-ribosyl)acetamidine + ATP = 5-amino-1-(5-phospho-beta-D-ribosyl)imidazole + ADP + phosphate + H(+) [RHEA:23032]

Sub-pathway: 5-amino-1-(5-phospho-D-ribosyl)imidazole-4-carboxylate from 5-amino-1-(5-phospho-D-ribosyl)imidazole (N5-CAIR route)
Step 1 of 2: 5-(carboxyamino)imidazole ribonucleotide synthase (EC 6.3.4.18). Genes: purK (BJ984_003538, A0A852SUX6)
  5-amino-1-(5-phospho-beta-D-ribosyl)imidazole + hydrogencarbonate + ATP = 5-carboxyamino-1-(5-phospho-D-ribosyl)imidazole + ADP + phosphate + 2 H(+) [RHEA:19317]
Step 2 of 2: 5-(carboxyamino)imidazole ribonucleotide mutase (EC 5.4.99.18). Genes: purE (BJ984_003536, A0A852STL8)
  5-carboxyamino-1-(5-phospho-D-ribosyl)imidazole + H(+) = 5-amino-1-(5-phospho-D-ribosyl)imidazole-4-carboxylate [RHEA:13193]

Sub-pathway: 5-amino-1-(5-phospho-D-ribosyl)imidazole-4-carboxamide from 5-amino-1-(5-phospho-D-ribosyl)imidazole-4-carboxylate
Step 1 of 2: phosphoribosylaminoimidazolesuccinocarboxamide synthase (EC 6.3.2.6). Genes: purC (BJ984_000327, A0A852SLP0)
  5-amino-1-(5-phospho-D-ribosyl)imidazole-4-carboxylate + L-aspartate + ATP = (2S)-2-[5-amino-1-(5-phospho-beta-D-ribosyl)imidazole-4-carboxamido]succinate + ADP + phosphate + 2 H(+) [RHEA:22628]

Sub-pathway: formate from 10-formyl-5,6,7,8-tetrahydrofolate
Step 1 of 1: formyltetrahydrofolate deformylase (EC 3.5.1.10). Genes: purU (BJ984_001546, A0A852SNG8)
  (6R)-10-formyltetrahydrofolate + H2O = (6S)-5,6,7,8-tetrahydrofolate + formate + H(+) [RHEA:19833]
